A KEGG organism pathway
Organism: Legionella spiritensis (Prokaryotes > Bacteria > other Gammaproteobacteria > Legionella)
Projected from a reference pathway through KEGG orthologs, so not all of it need apply to this organism.

Reactions:
- D-Glucose 1-phosphate => UDP-glucose. UTP + D-Glucose 1-phosphate <=> Diphosphate + UDP-glucose (R00289, EC 2.7.7.9). Catalysed by UTP--glucose-1-phosphate uridylyltransferase: galU (NCTC12082_00954).
- D-Glucose 1-phosphate <=> D-Glucose 6-phosphate (R08639, EC 5.4.2.2). Catalysed by phosphomannomutase / phosphoglucomutase: algC (NCTC12082_02509).
- D-Glucose => D-Glucose 6-phosphate. ATP + D-Glucose <=> ADP + D-Glucose 6-phosphate (R00299, EC 2.7.1.2). Catalysed by glucokinase: glk (NCTC12082_00097).
- alpha,alpha-Trehalose => D-Glucose. alpha,alpha-Trehalose + H2O <=> 2 D-Glucose (R00010, EC 3.2.1.28). Catalysed by alpha,alpha-trehalase: treF (NCTC12082_01282).
- D-Glucose 6-phosphate <=> D-Fructose 6-phosphate (R00771, EC 5.3.1.9). Catalysed by glucose-6-phosphate isomerase: gpi (NCTC12082_02029).
- Cellulose => Cellodextrin. Cellulose + H2O <=> Cellulose + Cellodextrin (R11307, EC 3.2.1.4). Catalysed by endoglucanase: egl (NCTC12082_01547).
- Cellodextrin <=> Cellobiose (R11308, EC 3.2.1.4). Catalysed by endoglucanase: egl.
- Starch => D-Glucose. Starch + H2O <=> D-Glucose + Starch (R01790, EC 3.2.1.3). Catalysed by glucoamylase: NCTC12082_00926.
- Dextrin => D-Glucose. Dextrin + H2O <=> D-Glucose + Dextrin (R01791, EC 3.2.1.3). Catalysed by glucoamylase: NCTC12082_00926.
- 1,3-beta-D-Glucan => D-Glucose. 1,3-beta-D-Glucan + H2O <=> D-Glucose + 1,3-beta-D-Glucan (R00308, EC 3.2.1.58). Catalysed by glucan 1,3-beta-glucosidase: NCTC12082_01024.

The pathway described above: Starch and sucrose metabolism - Legionella spiritensis
KEGG pathway lss00500
Class: Metabolism > Carbohydrate metabolism
